Bacterial invasion of epithelial cells - Leucoraja erinaceus (little skate)
KEGG pathway leri05100
Organism: Leucoraja erinaceus (little skate) (Eukaryotes > Animals > other Vertebrates > Cartilaginous fishes)
Projected from a reference pathway through KEGG orthologs, so not all of it need apply to this organism.
Class: Human Diseases > Infectious disease: bacterial

Interactions and regulation (reference wiring, genes placed by orthology):
  Key: -> activation, -| inhibition, => induced expression, =| repressed expression, --- binding, -+- dissociation, ..> indirect effect, -/- lost interaction, ... state change.
  cdh31 -> ctnnb1
  ctnnb1 is linked to arhgap10 (relation type not given)
  arhgap10 -> 129694224 [ACTB_G1] group (129694224 [ACTB_G1], 129696389 [ACTB_G1], 129696390 [ACTB_G1], 129696392 [ACTB_G1], 129696393 [ACTB_G1], 129696398 [ACTB_G1], 129696400 [ACTB_G1], 129696402 [ACTB_G1], 129696404 [ACTB_G1], 129706670 [ACTB_G1], 129708303 [ACTB_G1])
  cbl ubiquitinates met
  met phosphorylates gab1
  gab1 -> pik3r3b group (pik3r3b, pik3cb, pik3cd, 129695104 [PIK3R1_2_3]); crkl/crk
  pik3r3b group -> cdc42
  cdc42 -> 129706188 [WASL]
  129706188 [WASL] -> actr3 group (actr3, actr3b, arpc5lb, arpc3, arpc1b, arpc2, 129699242 [ACTR2], 129701125 [ARPC5], 129704798 [ARPC4], 129706657 [ARPC1A_B])
  actr3 group -> 129694224 [ACTB_G1] group
  crkl/crk -> dock1
  dock1 -> 129706939 [RAC1]/129713948 [RAC1]/129713949 [RAC1]
  129706939 [RAC1]/129713948 [RAC1]/129713949 [RAC1] -> wasf1
  wasf1 -> actr3 group
  129707364 [SRC] -> hcls1/129705600 [CTTN]; 129696222 [PTK2]
  hcls1/129705600 [CTTN] -> dnm3a/dnm2a/129711798 [DNM1_3]
  129696222 [PTK2] -> bcar1
  129698895 [FN1] -> itga5
  itga5 -> ilk
  elmo1/elmo3/129707191 [ELMO2] -> dock1
  129704725 [RHOA]/129709875 [RHOA] -> 129694224 [ACTB_G1] group
  129712852 [VCL] -> 129694224 [ACTB_G1] group

Genes:
  pik3cb (129703732): phosphatidylinositol 4,5-bisphosphate 3-kinase catalytic subunit beta isoform [K00922; EC 2.7.1.153]
  pik3cd (129711734): phosphatidylinositol 4,5-bisphosphate 3-kinase catalytic subunit delta isoform [K00922; EC 2.7.1.153]
  dnm3a (129701183): dynamin 3a isoform X1 [K01528; EC 3.6.5.5]
  129711798: dynamin-1 [K01528; EC 3.6.5.5]
  ctnnb1 (129707849): catenin beta-1 isoform X1 [K02105]
  129695104: phosphoinositide-3-kinase regulatory subunit alpha/beta/delta [K02649]
  pik3r3b (129700904): phosphoinositide-3-kinase, regulatory subunit 3b (gamma) isoform X1 [K02649]
  129706939: Ras-related C3 botulinum toxin substrate 1 [K04392]
  129713948: Ras-related C3 botulinum toxin substrate 1 [K04392]
  129713949: Ras-related C3 botulinum toxin substrate 1 [K04392]
  cdc42 (129711436): cell division control protein 42 homolog isoform X1 [K04393]
  crkl (129709507): crk-like protein [K04438]
  crk (129710622): adapter molecule crk [K04438]
  129704725: transforming protein RhoA [K04513]
  129709875: ras-like GTP-binding protein RHO [K04513]
  129702089: clathrin light chain A-like isoform X1 [K04644]
  129701697: clathrin light chain B-like [K04645]
  cltcl1 (129709218): clathrin heavy chain 1 isoform X1 [K04646]
  129710450: clathrin heavy chain 1-like [K04646]
  cbl (129712286): E3 ubiquitin-protein ligase CBL isoform X1 [K04707; EC 2.3.2.27]
  met (129706038): LOW QUALITY PROTEIN: hepatocyte growth factor receptor [K05099; EC 2.7.10.1]
  cdh31 (129705440): cadherin 1, type 1, E-cadherin [K05689]
  129694224: actin-2-like [K05692]
  129696389: actin, non-muscle 6.2-like [K05692]
  129696390: actin, non-muscle 6.2-like [K05692]
  129696392: actin, non-muscle 6.2 [K05692]
  129696393: actin, non-muscle 6.2-like isoform X1 [K05692]
  129696398: actin, non-muscle 6.2-like [K05692]
  129696400: actin, non-muscle 6.2-like [K05692]
  129696402: actin, non-muscle 6.2-like [K05692]
  129696404: LOW QUALITY PROTEIN: actin, cytoskeletal 3-like [K05692]
  129706670: actin, cytoplasmic 2 [K05692]
  129708303: actin, cytoplasmic type 5 [K05692]
  129712852: vinculin [K05700]
  129707364: proto-oncogene tyrosine-protein kinase Src-like isoform X1 [K05704; EC 2.7.10.2]
  129698895: fibronectin 1 [K05717]
  129696222: LOW QUALITY PROTEIN: focal adhesion kinase 1-like [K05725; EC 2.7.10.2]
  bcar1 (129705071): breast cancer anti-estrogen resistance 1 [K05726]
  wasf1 (129696875): WAS protein family, member 1 [K05753]
  129701125: actin-related protein 2/3 complex subunit 5-like [K05754]
  arpc5lb (129711862): actin related protein 2/3 complex, subunit 5-like, b [K05754]
  129704798: actin-related protein 2/3 complex subunit 4 isoform X1 [K05755]
  arpc3 (129709412): actin-related protein 2/3 complex subunit 3 [K05756]
  arpc1b (129706656): actin-related protein 2/3 complex subunit 1B [K05757]
  129706657: actin-related protein 2/3 complex subunit 1A-B isoform X1 [K05757]
  arpc2 (129716052): actin-related protein 2/3 complex subunit 2 [K05758]
  129705600: cortactin [K06106]
  hcls1 (129707857): cortactin [K06106]
  ilk (129698346): LOW QUALITY PROTEIN: integrin-linked protein kinase [K06272; EC 2.7.11.1]
  cav1 (129706512): caveolin-1 [K06278]
  129715661: LOW QUALITY PROTEIN: SHC-transforming protein 1-like [K06279]
  itga5 (129714792): LOW QUALITY PROTEIN: integrin alpha-5 [K06484]
  gab1 (129698101): GRB2-associated-binding protein 1 [K09593]
  elmo1 (129708976): engulfment and cell motility protein 1 [K12366]
  cav4a (129704563): caveolin-2 [K12958]
  cav2 (129706513): caveolin-2 [K12958]
  cav3 (129704562): caveolin-3 [K12959]
  129716106: caveolin-3-like [K12959]
  dock1 (129703960): dedicator of cytokinesis protein 1 [K13708]
  mad2l2 (129711551): mitotic spindle assembly checkpoint protein MAD2B isoform X1 [K13728]
  arhgap10 (129703840): Rho GTPase-activating protein 10 [K13736]
  cd2ap (129697244): CD2-associated protein [K13738]
  129703381: Rho guanine nucleotide exchange factor 26 [K13744]
  129707001: septin 3/9/12 [K16938]
  septin9b (129708454): septin 3/9/12 [K16938]
  129713723: septin 3/9/12 [K16938]
  129703468: septin 2 [K16942]
  zgc:63587 (129709084): septin 2 [K16942]
  129699242: actin-related protein 2-A [K17260]
  shc2 (129711036): SHC-transforming protein 2 [K17447]
  shc3 (129695696): SHC-transforming protein 3 [K17448]
  129712664: SHC-transforming protein 1-like isoform X1 [K17449]
  actr3 (129699024): actin-related protein 3 [K18584]
  actr3b (129714500): actin-related protein 3B isoform X1 [K18584]
  129707191: engulfment and cell motility protein 2 [K18985]
  elmo3 (129705220): engulfment and cell motility protein 3 [K19241]
  dnm2a (129714571): dynamin-3 isoform X1 [K23484; EC 3.6.5.5]
  129706188: actin nucleation-promoting factor WASL-like [K23612]
